Pathway: Two-component system - Flavobacterium album
KEGG pathway falb02020
Organism: Flavobacterium album (Prokaryotes > Bacteria > Bacteroidota > Flavobacterium)
Projected from a reference pathway through KEGG orthologs, so not all of it need apply to this organism.
Class: Environmental Information Processing > Signal transduction

Interactions and regulation (reference wiring, genes placed by orthology):
- Key: -> activation, -| inhibition, => induced expression, =| repressed expression, --- binding, -+- dissociation, ..> indirect effect, -/- lost interaction, ... state change.
- Orthophosphate is linked to HYN59_02510 [phoR] group (HYN59_02510 [phoR], HYN59_05005 [phoR], HYN59_07785 [phoR], HYN59_11195 [phoR]) (relation type not given)
- HYN59_02510 [phoR] group -> HYN59_02515 [phoB1] (phosphorylation)
- HYN59_02515 [phoB1] => HYN59_14125 [ALP]
- Potassium cation -> HYN59_04950 [kdpD]
- HYN59_04950 [kdpD] -> HYN59_04955 [kdpE] (phosphorylation)
- Oxygen is linked to HYN59_15400 [fixL] (relation type not given)

Genes:
- HYN59_02510: two-component sensor histidine kinase [K07636; EC 2.7.13.3]
- HYN59_05005: sensor histidine kinase [K07636; EC 2.7.13.3]
- HYN59_07785: hypothetical protein [K07636; EC 2.7.13.3]
- HYN59_11195: two-component sensor histidine kinase [K07636; EC 2.7.13.3]
- HYN59_02515: DNA-binding response regulator [K07658]
- HYN59_14125: alkaline phosphatase [K01077; EC 3.1.3.1]
- HYN59_13985: phosphate ABC transporter substrate-binding protein [K02040]
- HYN59_04950: sensor histidine kinase [K07646; EC 2.7.13.3]
- HYN59_04955: DNA-binding response regulator [K07667]
- HYN59_17545: heme A synthase [K02259; EC 1.17.99.9]
- HYN59_00005: chromosomal replication initiator protein DnaA [K02313]
- HYN59_17850: peptidase M15 [K08641; EC 3.4.13.22]
- HYN59_06300: two-component sensor histidine kinase [K13532; EC 2.7.13.3]
- HYN59_15665: glutamine synthetase type III [K01915; EC 6.3.1.2]
- HYN59_11380: sigma-54-dependent Fis family transcriptional regulator [K07713]
- HYN59_17610: sigma-54-dependent Fis family transcriptional regulator [K07713]
- HYN59_10360: acetyl-CoA C-acetyltransferase [K00626; EC 2.3.1.9]
- HYN59_01415: glutamate/aspartate:proton symporter GltP [K11103]
- rpoN (HYN59_02705): RNA polymerase sigma-54 factor [K03092]
- HYN59_12000: chemotaxis protein CheR [K00575; EC 2.1.1.80]
- HYN59_16390: hypothetical protein [K13924; EC 2.1.1.80, 3.1.1.61]
- HYN59_12005: chemotaxis protein CheB [K03412; EC 3.1.1.61, 3.5.1.44]
- HYN59_13275: histidine kinase [K11354; EC 2.7.13.3]
- HYN59_15400: PAS domain-containing sensor histidine kinase [K14986; EC 2.7.13.3]
- HYN59_05015: cytochrome C552 [K08738]
- HYN59_15460: cytochrome C oxidase Cbb3 [K15862; EC 7.1.1.9]
- HYN59_15455: CcoQ/FixQ family Cbb3-type cytochrome c oxidase assembly chaperone [K00407]
- HYN59_15450: cytochrome C oxidase subunit III [K00406]
- HYN59_02010: transporter [K12340]
- HYN59_02905: transporter [K12340]
- HYN59_05875: hypothetical protein [K12340]
- HYN59_07840: transporter [K12340]
- HYN59_10000: TolC family protein [K12340]
- HYN59_15135: hypothetical protein [K12340]
- HYN59_08400: sugar transporter [K01991]
- HYN59_00010: protein-tyrosine-phosphatase [K25307; EC 3.1.3.48]
- HYN59_08405: tyrosine protein kinase [K16692; EC 2.7.10.3]
- HYN59_04660: UDP-N-acetylglucosamine 2-epimerase (non-hydrolyzing) [K01791; EC 5.1.3.14]
- HYN59_00930: glycosyl hydrolase family 5 [K01179; EC 3.2.1.4]
- HYN59_05905: glycosyl hydrolase [K01179; EC 3.2.1.4]
- HYN59_10320: glycosyl hydrolase family 5 [K01179; EC 3.2.1.4]
- HYN59_00620: iron dicitrate transport regulator FecR [K07165]
- HYN59_15505: iron dicitrate transport regulator FecR [K07165]
